ccrgem Chondrus 1.3: genome-scale metabolic model of Chondrus crispus (continued)
- arachidonate biosynthesis I (6-desaturase, lower eukaryotes): 2, 1
- tunicamycin biosynthesis: 2, 3
- superoxide radicals degradation: 2, 6
- L-carnitine degradation III: 2, 3
- propanoyl-CoA degradation II: 2, 5
- beta-alanine biosynthesis II: 2, 5
- CMP phosphorylation: 2, 5
- peptidoglycan biosynthesis I (meso-diaminopimelate containing): 2, 3
- epoxysqualene biosynthesis: 2, 4
- triacylglycerol degradation: 2, 9
- stachyose biosynthesis: 2, 2
- gala-series glycosphingolipids biosynthesis: 2, 3
- biotin biosynthesis from 8-amino-7-oxononanoate II: 2, 3
- cob(II)yrinate a,c-diamide biosynthesis II (late cobalt incorporation): 2, 1
- factor 430 biosynthesis: 2, 1
- L-threonine degradation IV: 2, 0
- fructose 2,6-bisphosphate biosynthesis: 2, 2
- nicotine degradation II (pyrrolidine pathway): 2, 2
- mycothiol biosynthesis: 2, 6
- formaldehyde oxidation II (glutathione-dependent): 2, 3
- trehalose degradation VI (periplasmic): 2, 4
- trehalose degradation II (cytosolic): 2, 3
- lipoate salvage I: 2, 1
- sulfoquinovosyl diacylglycerol biosynthesis: 2, 2
- propanoate fermentation to 2-methylbutanoate: 2, 7
- selenate reduction: 2, 3
- androstenedione degradation: 2, 5
- L-tyrosine degradation III: 2, 3
- 4-hydroxybenzoate biosynthesis I (eukaryotes): 2, 4
- S-adenosyl-L-methionine salvage I: 2, 4
- ethylene biosynthesis I (plants): 2, 3
- L-cysteine biosynthesis VI (reverse transsulfuration): 2, 2
- complex N-linked glycan biosynthesis (vertebrates): 2, 4
- fatty acid biosynthesis initiation I: 2, 9
- sulfate activation for sulfonation: 2, 3
- superpathway of ubiquinol-6 biosynthesis (late decarboxylation): 2, 6
- ubiquinol-6 biosynthesis from 4-hydroxybenzoate (eukaryotic): 2, 6
- spermidine biosynthesis I: 2, 4
- spermine biosynthesis: 2, 3
- 3-hydroxypropanoate cycle: 2, 11
- glyoxylate assimilation: 2, 11
- grixazone biosynthesis: 2, 4
- ectoine biosynthesis: 2, 4
- spermidine biosynthesis II: 2, 4
- norspermidine biosynthesis: 2, 4
- L-tryptophan degradation X (mammalian, via tryptamine): 2, 4
- linoleate biosynthesis I (plants): 2, 1
- oleate beta-oxidation (isomerase-dependent, yeast): 2, 12
- guanosine deoxyribonucleotides de novo biosynthesis I: 2, 8
- L-tryptophan degradation V (side chain pathway): 2, 2
- beta-(1,4)-mannan degradation: 2, 4
- beta-1,4-D-mannosyl-N-acetyl-D-glucosamine degradation: 2, 4
- C20 prostanoid biosynthesis: 2, 1
- ethylbenzene degradation (anaerobic): 2, 6
- homocysteine and cysteine interconversion: 2, 2
- mRNA capping I: 2, 2
- trehalose degradation IV: 2, 2
- 4-hydroxyphenylacetate degradation: 2, 2
- preQ0 biosynthesis: 2, 1
- ammonia assimilation cycle II: 2, 4
- fatty acid biosynthesis initiation II: 2, 2
- superpathway of fatty acid biosynthesis initiation (E. coli): 2, 2
- pyruvate fermentation to acetate VI: 2, 11
- pyruvate fermentation to acetate V: 2, 9
- mannitol biosynthesis: 2, 1
- acetone degradation III (to propane-1,2-diol): 2, 3
- monoacylglycerol metabolism (yeast): 2, 1
- choline biosynthesis III: 1, 1
- oleate beta-oxidation: 1, 4
- glycerophosphodiester degradation: 1, 1
- L-histidine degradation II: 1, 1
- L-histidine degradation I: 1, 1
- L-histidine degradation VI: 1, 1
- L-citrulline degradation: 1, 1
- cytokinin-O-glucosides biosynthesis: 1, 3
- adenine and adenosine salvage I: 1, 2
- adenine and adenosine salvage II: 1, 2
- glycine betaine degradation II (mammalian): 1, 2
- glycine biosynthesis I: 1, 2
- 3-chlorocatechol degradation I (ortho): 1, 1
- lactucaxanthin biosynthesis: 1, 2
- cyanuric acid degradation II: 1, 1
- pyrimidine nucleobases salvage I: 1, 2
- ketolysis: 1, 3
- acetyl-CoA fermentation to butanoate: 1, 3
- ethylmalonyl-CoA pathway: 1, 3
- acetoacetate degradation (to acetyl CoA): 1, 3
- L-lysine fermentation to acetate and butanoate: 1, 3
- polyhydroxybutanoate biosynthesis: 1, 3
- hypotaurine degradation: 1, 2
- 4-amino-2-methyl-5-diphosphomethylpyrimidine biosynthesis: 1, 1
- hydroxymethylpyrimidine salvage: 1, 1
- beta-alanine biosynthesis IV: 1, 2
- beta-alanine biosynthesis I: 1, 2
- cyanate degradation: 1, 6
- acetaldehyde biosynthesis I: 1, 1
- succinate to cytochrome bd oxidase electron transfer: 1, 6
- succinate to cytochrome bo oxidase electron transfer: 1, 6
- sulfite oxidation IV: 1, 1
- aldoxime degradation: 1, 1
- icosapentaenoate biosynthesis V (8-desaturase, lower eukaryotes): 1, 2
- juniperonate biosynthesis: 1, 2
- 5-deoxystrigol biosynthesis: 1, 0
- trehalose biosynthesis IV: 1, 1
- putrescine degradation II: 1, 1
- adenosylcobalamin salvage from cobalamin: 1, 1
- mangrove triterpenoid biosynthesis: 1, 2
- avenacin biosynthesis, initial reactions: 1, 2
- ferrichrome A biosynthesis: 1, 1
- phosphate acquisition: 1, 4
- (S)-propane-1,2-diol degradation: 1, 1
- adenine and adenosine salvage VI: 1, 2
- phosphatidylcholine biosynthesis VII: 1, 1
- 4-aminobutanoate degradation V: 1, 2
- L-glutamate degradation I: 1, 2
- melibiose degradation: 1, 4
- ubiquinol-7 biosynthesis (prokaryotic): 1, 1
- 4-aminobutanoate degradation III: 1, 1
- nonaprenyl diphosphate biosynthesis I: 1, 1
- menaquinol-8 biosynthesis: 1, 4
- mannitol degradation I: 1, 0
- aromatic biogenic amine degradation (bacteria): 1, 2
- dopamine degradation: 1, 2
- menaquinol-7 biosynthesis: 1, 4
- thiamine diphosphate biosynthesis II (Bacillus): 1, 1
- mevalonate degradation: 1, 1
- arsenic detoxification (mammals): 1, 2
- methylgallate degradation: 1, 2
- syringate degradation: 1, 2
- protocatechuate degradation I (meta-cleavage pathway): 1, 2
- nicotine biosynthesis: 1, 3
- superpathway of nicotine biosynthesis: 1, 3
- menaquinol-10 biosynthesis: 1, 4
- purine deoxyribonucleosides degradation I: 1, 1
- purine deoxyribonucleosides degradation II: 1, 1
- okenone biosynthesis: 1, 13
- sulfite oxidation II: 1, 0
- nonaprenyl diphosphate biosynthesis II: 1, 1
- thioredoxin pathway: 1, 1
- diphthamide biosynthesis II (eukaryotes): 1, 1
- palmitoleate biosynthesis III (cyanobacteria): 1, 7
- acetate conversion to acetyl-CoA: 1, 2
- lactose degradation III: 1, 2
- D-myo-inositol (1,3,4)-trisphosphate biosynthesis: 1, 1
- L-glutamine degradation I: 1, 11
- GABA shunt: 1, 2
- L-glutamate degradation X: 1, 2
- L-glutamate biosynthesis II: 1, 2
- bacteriochlorophyll a biosynthesis: 1, 0
- acyl carrier protein metabolism: 1, 0
- guanine and guanosine salvage II: 1, 2
- guanine and guanosine salvage: 1, 2
- brassicicene C biosynthesis: 1, 2
- fusicoccin A biosynthesis: 1, 2
- plaunotol biosynthesis: 1, 2
- geranylgeranyl diphosphate biosynthesis: 1, 2
- ophiobolin F biosynthesis: 1, 2
- paspaline biosynthesis: 1, 2
- cytokinins 7-N-glucoside biosynthesis: 1, 3
- phytol salvage pathway: 1, 1
- bacilysin biosynthesis: 1, 2
- L-tyrosine biosynthesis II: 1, 2
- L-tyrosine biosynthesis III: 1, 2
- L-phenylalanine biosynthesis II: 1, 2
- thymine degradation: 1, 1
- hyperforin and adhyperforin biosynthesis: 1, 1
- colupulone and cohumulone biosynthesis: 1, 1
- 8-amino-7-oxononanoate biosynthesis III: 1, 2
- thiamine diphosphate biosynthesis I (E. coli): 1, 1
- L-arginine degradation I (arginase pathway): 1, 1
- alkane oxidation: 1, 2
- fatty acid alpha-oxidation I (plants): 1, 2
- ethylene biosynthesis II (microbes): 1, 0
- L-proline degradation I: 1, 0
- indolmycin biosynthesis: 1, 0
- myo-inositol degradation II: 1, 7
- myo-, chiro- and scyllo-inositol degradation: 1, 7
- myo-inositol degradation I: 1, 7
- heme degradation I: 1, 1
- L-methionine salvage from L-homocysteine: 1, 1
- tRNA splicing II: 1, 1
- tRNA splicing I: 1, 1
- (3S)-linalool biosynthesis: 1, 9
- geranyl diphosphate biosynthesis: 1, 9
- linalool biosynthesis I: 1, 9
- ipsdienol biosynthesis: 1, 9
- (3R)-linalool biosynthesis: 1, 9
- viridicatumtoxin biosynthesis: 1, 9
- quercetin glycoside biosynthesis (Arabidopsis): 1, 3
- quercetin triglucoside biosynthesis: 1, 3
- rutin biosynthesis: 1, 3
- flavonol acylglucoside biosynthesis III-quercetin derivatives: 1, 3
- quercetin glucoside biosynthesis (Allium): 1, 3
- quercetin gentiotetraside biosynthesis: 1, 3
- GDP-L-galactose biosynthesis: 1, 1
- VTC2 cycle: 1, 1
- extended VTC2 cycle: 1, 1
- L-methionine degradation III: 1, 1
- sucrose degradation I (sucrose phosphotransferase): 1, 2
- sucrose degradation VII (sucrose 3-dehydrogenase): 1, 2
- staphyloxanthin biosynthesis: 1, 1
- 4,4'-diapolycopenedioate biosynthesis: 1, 1
- hopanoid biosynthesis (bacteria): 1, 1
- iron reduction and absorption: 1, 1
- putrescine biosynthesis IV: 1, 2
- superpathway of ornithine degradation: 1, 2
- putrescine biosynthesis III: 1, 2
- cellulose biosynthesis: 1, 2
- lotaustralin degradation: 1, 2
- arsenite oxidation I (respiratory): 1, 1
- uracil degradation I (reductive): 1, 1
- progesterone biosynthesis: 1, 1
- gentiodelphin biosynthesis: 1, 3
- 8-amino-7-oxononanoate biosynthesis II: 1, 2
- phosphatidylserine biosynthesis II: 1, 1
- phosphatidylethanolamine biosynthesis III: 1, 1
- L-arginine degradation VIII (arginine oxidase pathway): 1, 0
- L-arginine degradation XII: 1, 0
- L-arginine degradation IX (arginine:pyruvate transaminase pathway): 1, 0
- hydrogen sulfide biosynthesis I: 1, 2
- lactose degradation II: 1, 2
- fatty acid beta-oxidation III (unsaturated, odd number): 1, 6
- phenylethanol biosynthesis: 1, 1
- Entner-Doudoroff shunt: 1, 1
- trehalose biosynthesis V: 1, 1
- glycine biosynthesis III: 1, 2
- chitin degradation III (Serratia): 1, 1
- chitin degradation I (archaea): 1, 1
- chitin derivatives degradation: 1, 1
- pseudouridine degradation: 1, 2
- histamine degradation: 1, 3
- L-asparagine biosynthesis II: 1, 2
- aromatic polyketides biosynthesis: 1, 1
- choline biosynthesis I: 1, 2
- L-glutamate biosynthesis III: 1, 2
- salicylate biosynthesis I: 1, 1
- 2,3-dihydroxybenzoate biosynthesis: 1, 1
- methylquercetin biosynthesis: 1, 1
- polymethylated quercetin biosynthesis: 1, 1
- ferulate and sinapate biosynthesis: 1, 1
- (S)-reticuline biosynthesis II: 1, 1
- lincomycin A biosynthesis: 1, 1
- allantoin degradation to ureidoglycolate I (urea producing): 1, 1
- allantoin degradation to ureidoglycolate II (ammonia producing): 1, 1
- Kdo transfer to lipid IVA II: 1, 1
- luteolin biosynthesis: 1, 9
- L-leucine degradation IV (Stickland reaction): 1, 1
- menaquinol-13 biosynthesis: 1, 4
- mycobacterial sulfolipid biosynthesis: 1, 0
- heme b biosynthesis IV (Gram-positive bacteria): 1, 1
- bile acid biosynthesis, neutral pathway: 1, 1
- gallate degradation III (anaerobic): 1, 3
- bupropion degradation: 1, 3
- L-cysteine degradation I: 1, 2
- acetyl-CoA biosynthesis III (from citrate): 1, 4
- L-arabinose degradation IV: 1, 1
- D-xylose degradation IV: 1, 1
- L-cysteine biosynthesis II (tRNA-dependent): 1, 3
- 1D-myo-inositol hexakisphosphate biosynthesis I (from Ins(1,4,5)P3): 1, 1
- pyrimidine deoxyribonucleosides degradation: 1, 1
- fatty acids biosynthesis (yeast): 1, 0
- L-cysteine degradation II: 1, 1
- divinyl ether biosynthesis II: 1, 0
- quinate degradation II: 1, 3
- quinate degradation I: 1, 3
- gallate biosynthesis: 1, 3
- phloridzin biosynthesis: 1, 1
- chitin biosynthesis: 1, 3
- sucrose biosynthesis III: 1, 3
- D-sorbitol biosynthesis I: 1, 3
- xanthine and xanthosine salvage: 1, 1
- capsiconiate biosynthesis: 1, 1
- nucleoside and nucleotide degradation (archaea): 1, 3
- catecholamine biosynthesis: 1, 1
- methyl indole-3-acetate interconversion: 1, 3
- arachidonate biosynthesis II (bacteria): 1, 0
- linamarin degradation: 1, 2
- long-chain fatty acid activation: 1, 6
- wax esters biosynthesis II: 1, 6
- alkane biosynthesis II: 1, 6
- divinyl ether biosynthesis I: 1, 1
- 9-lipoxygenase and 9-hydroperoxide lyase pathway: 1, 1
- 9-lipoxygenase and 9-allene oxide synthase pathway: 1, 1
- L-idonate degradation: 1, 1
- D-gluconate degradation: 1, 1
- sorbitol biosynthesis II: 1, 1
- L-alanine biosynthesis III: 1, 4
- hydrogen production VI: 1, 1
- hydrogen production VIII: 1, 1
- hydrogen production III: 1, 1
- free phenylpropanoid acid biosynthesis: 1, 11
- ammonia oxidation IV (autotrophic ammonia oxidizers): 1, 4
- cardiolipin biosynthesis I: 1, 4
- phosphatidylglycerol biosynthesis I (plastidic): 1, 4
- phosphatidylglycerol biosynthesis II (non-plastidic): 1, 4
- cardiolipin biosynthesis II: 1, 4
- cardiolipin biosynthesis III: 1, 4
- 2,3-cis-flavanols biosynthesis: 1, 1
- indole-3-acetate biosynthesis IV (bacteria): 1, 1
- indole-3-acetate biosynthesis III (bacteria): 1, 1
- adenine and adenosine salvage V: 1, 1
- purine ribonucleosides degradation: 1, 1
- coumarin biosynthesis (via 2-coumarate): 1, 2
- L-malate degradation II: 1, 2
- phosphopantothenate biosynthesis II: 1, 3
- ethylene glycol biosynthesis (engineered): 1, 1
- N6-L-threonylcarbamoyladenosine37-modified tRNA biosynthesis: 1, 1
- trehalose biosynthesis II: 1, 6
- trehalose biosynthesis III: 1, 6
- galactolipid biosynthesis II: 1, 1
- stellariose and mediose biosynthesis: 1, 1
- lychnose and isolychnose biosynthesis: 1, 1
- menaquinol-6 biosynthesis: 1, 4
- cyclopropane fatty acid (CFA) biosynthesis: 1, 4
- chlorophyll a degradation I: 1, 1
- chlorophyll a degradation II: 1, 1
- vancomycin resistance II: 1, 1
- D-serine metabolism: 1, 1
- echinatin biosynthesis: 1, 1
- isoflavonoid biosynthesis I: 1, 1
- 2-aminoethylphosphonate degradation I: 1, 0
- 2'-deoxy-alpha-D-ribose 1-phosphate degradation: 1, 0
- 2-hydroxypenta-2,4-dienoate degradation: 1, 0
- triethylamine degradation: 1, 0
- nicotinate degradation I: 1, 1
- nicotinate degradation II: 1, 1
- nicotine degradation III (VPP pathway): 1, 1
- D-cycloserine biosynthesis: 1, 1
- 5,6-dimethylbenzimidazole biosynthesis I (aerobic): 1, 3
- phosphatidylcholine biosynthesis I: 1, 2
- type IV lipoteichoic acid biosynthesis (S. pneumoniae): 1, 2
- salicin biosynthesis: 1, 0
- salicortin biosynthesis: 1, 0
- mandelate degradation I: 1, 0
- toluene degradation to benzoate: 1, 0
- mycolyl-arabinogalactan-peptidoglycan complex biosynthesis: 1, 5
- colanic acid building blocks biosynthesis: 1, 5
- UDP-alpha-D-galactose biosynthesis: 1, 5
- superpathway of UDP-glucose-derived O-antigen building blocks biosynthesis: 1, 5
- acrylonitrile degradation I: 1, 1
- phosphatidylethanolamine biosynthesis I: 1, 2
- indole-3-acetate biosynthesis V (bacteria and fungi): 1, 2
- indole glucosinolate activation (herbivore attack): 1, 2
- D-myo-inositol (1,4,5,6)-tetrakisphosphate biosynthesis: 1, 1
- D-myo-inositol (3,4,5,6)-tetrakisphosphate biosynthesis: 1, 1
- vanillin biosynthesis I: 1, 3
- Amaryllidacea alkaloids biosynthesis: 1, 3
- L-ornithine degradation I (L-proline biosynthesis): 1, 0
- L-arginine degradation VII (arginase 3 pathway): 1, 0
- 10-trans-heptadecenoyl-CoA degradation (MFE-dependent, yeast): 1, 2
- D-arabitol degradation: 1, 1
- D-xylose degradation I: 1, 1
- xylitol degradation: 1, 1
- phosphatidylcholine biosynthesis VI: 1, 1
- dehydro-D-arabinono-1,4-lactone biosynthesis: 1, 1
- nicotine degradation IV: 1, 3
- methanol oxidation to formaldehyde IV: 1, 2
- DIBOA-glucoside biosynthesis: 1, 7
- Rapoport-Luebering glycolytic shunt: 1, 5
- capsaicin biosynthesis: 1, 8
- chlorogenic acid biosynthesis I: 1, 8
- phenylpropanoids methylation (ice plant): 1, 8
- scopoletin biosynthesis: 1, 8
- rosmarinic acid biosynthesis I: 1, 2
- L-tyrosine degradation II: 1, 2
- 4-hydroxyphenylpyruvate biosynthesis: 1, 2
- atromentin biosynthesis: 1, 2
- L-tyrosine degradation IV (to 4-methylphenol): 1, 2
- homoglutathione biosynthesis: 1, 2
- ergothioneine biosynthesis I (bacteria): 1, 2
- luteolin triglucuronide degradation: 1, 29
- 2'-deoxymugineic acid phytosiderophore biosynthesis: 1, 2
- S-adenosyl-L-methionine biosynthesis: 1, 2
- detoxification of reactive carbonyls in chloroplasts: 1, 0
- phaselate biosynthesis: 1, 2
- umbelliferone biosynthesis: 1, 2
- superpathway of adenosylcobalamin salvage from cobinamide II: 1, 1
- superpathway of adenosylcobalamin salvage from cobinamide I: 1, 1
- thiamine salvage III: 1, 1
- dermatan sulfate biosynthesis: 1, 1
- fatty acid biosynthesis (plant mitochondria): 1, 1
- phosphatidylcholine biosynthesis IV: 1, 1
- spermidine biosynthesis III: 1, 1
- L-lysine degradation II (L-pipecolate pathway): 1, 4
- L-lysine degradation XI (mammalian): 1, 4
- 2-amino-3-carboxymuconate semialdehyde degradation to glutaryl-CoA: 1, 4
- delta-carotene biosynthesis: 1, 13
- thiosulfate disproportionation IV (rhodanese): 1, 1
- taxiphyllin bioactivation: 1, 2
- ribose phosphorylation: 1, 1
- ubiquinol-6 bypass biosynthesis (eukaryotic): 1, 1
- L-tryptophan degradation XII (Geobacillus): 1, 1
- 2-nitrobenzoate degradation I: 1, 1
- betanidin degradation: 1, 29
- jadomycin biosynthesis: 1, 8
- candicidin biosynthesis: 1, 8
- menaquinol-12 biosynthesis: 1, 4
- menaquinol-9 biosynthesis: 1, 4
- aminopropanol phosphate biosynthesis II: 1, 1
- L-threonine degradation III (to methylglyoxal): 1, 1
- L-threonine degradation II: 1, 1
- sedoheptulose bisphosphate bypass: 1, 1
- flavonol acylglucoside biosynthesis I-kaempferol derivatives: 1, 3
- kaempferol gentiobioside biosynthesis: 1, 3
- kaempferol triglucoside biosynthesis: 1, 3
- kaempferol glycoside biosynthesis (Arabidopsis): 1, 3
- L-phenylalanine degradation II (anaerobic): 1, 6
- teichuronic acid biosynthesis (B. subtilis 168): 1, 2
- UDP-alpha-D-glucuronate biosynthesis (from UDP-glucose): 1, 2
- menaquinol-11 biosynthesis: 1, 4
- ribitol degradation: 1, 2
- Arg/N-end rule pathway (eukaryotic): 1, 1
- sesamin biosynthesis: 1, 29
- justicidin B biosynthesis: 1, 29
- matairesinol biosynthesis: 1, 29
- autoinducer AI-2 biosynthesis I: 1, 1
- autoinducer AI-2 biosynthesis II (Vibrio): 1, 1
- the visual cycle I (vertebrates): 1, 1
- actinorhodin biosynthesis: 1, 4
- polymethylated kaempferol biosynthesis: 1, 1
- L-lysine degradation V: 1, 2
- L-ascorbate degradation III: 1, 4
- L-ascorbate degradation V: 1, 4
- L-ascorbate degradation II (bacterial, aerobic): 1, 4
- heparan sulfate biosynthesis: 1, 9
- NADH to cytochrome bo oxidase electron transfer II: 1, 3
- nitrate reduction VIIIb (dissimilatory): 1, 3
- NADH to cytochrome bd oxidase electron transfer II: 1, 3
- L-threonine degradation I: 1, 2
- di-myo-inositol phosphate biosynthesis: 1, 4
- phosphatidylinositol biosynthesis I (bacteria): 1, 4
- PRPP biosynthesis: 1, 4
- glutathione degradation (DUG pathway-yeast): 1, 1
- protein N-glycosylation (Haloferax volcanii): 1, 2
- 3-phenylpropanoate degradation: 1, 1
- phospholipid remodeling (phosphatidylcholine, yeast): 1, 1
- L-cysteine biosynthesis III (from L-homocysteine): 1, 1
- sulfur oxidation II (Fe+3-dependent): 1, 0
- maltose degradation: 1, 1
- trehalose degradation III: 1, 1
- kojibiose degradation: 1, 1
- bacterial bioluminescence: 1, 7
- 4-aminobutanoate degradation II: 1, 1
- nicotine degradation I (pyridine pathway): 1, 1
- chlorophyll a biosynthesis III: 1, 1
- itaconate degradation: 1, 1
- echinomycin and triostin A biosynthesis: 1, 3
- cellulose degradation II (fungi): 1, 2
- sterculate biosynthesis: 1, 4
- pyruvate fermentation to acetoin III: 1, 0
- acetaldehyde biosynthesis II: 1, 0
- pyruvate fermentation to acetate VIII: 1, 0
- sorgoleone biosynthesis: 1, 1
- L-alanine biosynthesis I: 1, 1
- L-arginine degradation IV (arginine decarboxylase/agmatine deiminase pathway): 1, 2
- putrescine biosynthesis II: 1, 2
- glycerol degradation I: 1, 2
- 2-oxobutanoate degradation I: 1, 1
- ammonia assimilation cycle I: 1, 3
- L-glutamine biosynthesis I: 1, 3
- fatty acid biosynthesis initiation III: 1, 2
- L-serine degradation: 1, 1
- pyrimidine ribonucleosides salvage II: 1, 1
- pyrimidine ribonucleosides degradation: 1, 1
- phosphatidylinositol biosynthesis II (eukaryotes): 1, 2
- creatinine degradation I: 1, 1
- pyruvate fermentation to (S)-acetoin: 1, 3
- pyruvate fermentation to (R)-acetoin I: 1, 3
- pyruvate fermentation to (R)-acetoin II: 1, 3
- mannitol degradation II: 1, 1
- D-mannose degradation I: 1, 1
- adenosylcobalamin biosynthesis from adenosylcobinamide-GDP I: 1, 1
- PWY-5508: 1, 1
- L-methionine salvage cycle II (plants): 1, 1
- salidroside biosynthesis: 1, 1
- flavonol biosynthesis: 1, 9
- trehalose degradation I (low osmolarity): 1, 1
- L-alanine degradation IV: 1, 1
- S-methyl-5'-thioadenosine degradation II: 1, 1
- glycine biosynthesis II: 1, 8
- coenzyme B biosynthesis: 1, 1
- L-lysine biosynthesis V: 1, 1
- L-lysine biosynthesis IV: 1, 1
- 2-O-alpha-mannosyl-D-glycerate degradation: 1, 2
- superpathway of glycolysis, pyruvate dehydrogenase, TCA, and glyoxylate bypass: 1, 7
- pyruvate fermentation to acetate II: 1, 7
- L-dopa and L-dopachrome biosynthesis: 1, 1
- peptidoglycan biosynthesis V (beta-lactam resistance): 1, 2
- malonate degradation I (biotin-independent): 1, 1
- 3-chlorocatechol degradation II (ortho): 1, 1
- 4-chlorocatechol degradation: 1, 1
- pelargonidin conjugates biosynthesis: 1, 3
- salvianin biosynthesis: 1, 3
- dimorphecolate biosynthesis: 1, 1
- 3-dimethylallyl-4-hydroxybenzoate biosynthesis: 1, 0
- baicalein degradation (hydrogen peroxide detoxification): 1, 29
- 2-amino-3-hydroxycyclopent-2-enone biosynthesis: 1, 0
- dimethylsulfoniopropanoate biosynthesis II (Spartina): 1, 2
- dimethylsulfoniopropanoate biosynthesis I (Wollastonia): 1, 2
- glycine biosynthesis IV: 1, 0
- UDP-N-acetylmuramoyl-pentapeptide biosynthesis II (lysine-containing): 1, 2
- UDP-N-acetylmuramoyl-pentapeptide biosynthesis I (meso-diaminopimelate containing): 1, 2
- vancomycin resistance I: 1, 1
- ubiquinol-6 biosynthesis from 4-aminobenzoate (yeast): 1, 2
- validamycin biosynthesis: 1, 1
- gadusol biosynthesis: 1, 1
- desferrioxamine E biosynthesis: 1, 1
- desferrioxamine B biosynthesis: 1, 1
- L-lysine degradation I: 1, 1
- lupanine biosynthesis: 1, 1
- bisucaberin biosynthesis: 1, 1
- L-lysine degradation X: 1, 1
- L-glutamate biosynthesis V: 1, 1
- L-asparagine biosynthesis I: 1, 2
- (Kdo)2-lipid A biosynthesis I: 1, 1
- caffeoylglucarate biosynthesis: 1, 2
- UDP-alpha-D-xylose biosynthesis: 1, 2
- leucodelphinidin biosynthesis: 1, 1
- 2-heptyl-3-hydroxy-4(1H)-quinolone biosynthesis: 1, 2
- acridone alkaloid biosynthesis: 1, 2
- 4-hydroxy-2(1H)-quinolone biosynthesis: 1, 2
- glycerol-3-phosphate shuttle: 1, 2
- 3-phosphoinositide degradation: 1, 1
- oleate biosynthesis I (plants): 1, 6
- ferulate degradation: 1, 2
- drosopterin and aurodrosopterin biosynthesis: 1, 1
- threo-tetrahydrobiopterin biosynthesis: 1, 1
- tetrahydromonapterin biosynthesis: 1, 1
- erythro-tetrahydrobiopterin biosynthesis II: 1, 1
- erythro-tetrahydrobiopterin biosynthesis I: 1, 1
- L-arginine degradation V (arginine deiminase pathway): 1, 1
- nitrobenzene degradation II: 1, 10
- CMP-legionaminate biosynthesis I: 1, 1
- androgen biosynthesis: 1, 1
- vitamin B6 degradation: 1, 2
- reductive monocarboxylic acid cycle: 1, 9
- pyruvate fermentation to acetate III: 1, 9
- pyruvate fermentation to acetate I: 1, 9
- pyruvate fermentation to acetate VII: 1, 9
- putrescine degradation III: 1, 3
- CDP-archaeol biosynthesis: 1, 1
- coenzyme M biosynthesis II: 1, 8
- sulfolactate degradation III: 1, 8
- (R)-cysteate degradation: 1, 8
- superpathway of polyamine biosynthesis II: 1, 2
- phytochromobilin biosynthesis: 1, 1
- glycerol degradation II: 1, 1
- glycine betaine biosynthesis III (plants): 1, 1
- glycine betaine biosynthesis II (Gram-positive bacteria): 1, 1
- choline degradation IV: 1, 1
- NADH to cytochrome bd oxidase electron transfer I: 1, 18
- NADH to cytochrome bo oxidase electron transfer I: 1, 18
- L-glutamate degradation II: 1, 8
- L-aspartate biosynthesis: 1, 8
- L-aspartate degradation I: 1, 8
- glutathione-glutaredoxin redox reactions: 1, 1
- L-asparagine degradation I: 1, 4
- superpathway of L-aspartate and L-asparagine biosynthesis: 1, 4
- dTDP-L-rhamnose biosynthesis: 1, 4
- dTDP-3-acetamido-3,6-dideoxy-alpha-D-glucose biosynthesis: 1, 4
- dTDP-4-O-demethyl-beta-L-noviose biosynthesis: 1, 4
- dTDP-6-deoxy-alpha-D-allose biosynthesis: 1, 4
- dTDP-N-acetylthomosamine biosynthesis: 1, 4
- dTDP-D-forosamine biosynthesis: 1, 4
- dTDP-L-megosamine biosynthesis: 1, 4
- dTDP-L-olivose biosynthesis: 1, 4
- dTDP-alpha-D-mycaminose biosynthesis: 1, 4
- dTDP-D-ravidosamine and dTDP-4-acetyl-D-ravidosamine biosynthesis: 1, 4
- PWY-3221: 1, 4
- dTDP-beta-L-4-epi-vancosamine biosynthesis: 1, 4
- dTDP-D-olivose, dTDP-D-oliose and dTDP-D-mycarose biosynthesis: 1, 4
- dTDP-N-acetylviosamine biosynthesis: 1, 4
- dTDP-D-desosamine biosynthesis: 1, 4
- dTDP-3-acetamido-alpha-D-fucose biosynthesis: 1, 4
- dTDP-beta-L-digitoxose biosynthesis: 1, 4
- dTDP-L-mycarose biosynthesis: 1, 4
- dTDP-D-beta-fucofuranose biosynthesis: 1, 4
- dTDP-L-daunosamine biosynthesis: 1, 4

Biomass reaction biomass_rxn: 2.375 glycerol + 0.3 L-cysteine + 0.123 D-glycerate + 26.6 L-alanine + 0.85 L-valine + 0.1 L-arginine + 10.7 L-glutamine + 0.878 succinate + 0.01 4-aminobutanoate + 3.35 L-serine + 3.8 glycine + 0.115 L-tryptophan + 0.125 L-tyrosine + 0.65 L-threonine + 0.029 glycolate + 331.4 D-mannitol + 1.35 L-proline + 18.85 L-glutamate + 0.35 L-lysine + 0.75 L-asparagine + 0.3 L-methionine + 9.37 D-threo-isocitrate + 0.1 L-ornithine + 0.35 L-phenylalanine + 2.7615 β-D-glucopyranose + 0.1 L-histidine + 12.5 L-aspartate + 19.3055 citrate + 0.3 L-leucine + 0.2 L-isoleucine => BIOMASS